Pathway: Cationic antimicrobial peptide (CAMP) resistance - Halosimplex litoreum
KEGG pathway hlt01503
Organism: Halosimplex litoreum (Prokaryotes > Archaea > Methanobacteriota > Halosimplex)
Derived from the reference map by orthology, which does not show that the pathway is active here.
Class: Human Diseases > Drug resistance: antimicrobial

Genes:
* I7X12_20145: trypsin-like peptidase domain-containing protein [K04771; EC 3.4.21.107]
* I7X12_15720: peptidylprolyl isomerase [K03767; EC 5.2.1.8]
